One subsystem of EMBL GEMs Desulfotomaculum gibsoniae DSM 7213, a genome-scale metabolic model of Desulfotomaculum gibsoniae DSM 7213: 3 reactions and 2 genes.
The model file names no subsystems; reactions are grouped by the subsystem or pathway that their identifiers have in BiGG, VMH, KEGG or MetaCyc, so a group may be only a fragment of its pathway.

1. HSDx, EC 1.1.1.3
   L-Homoserine + NAD+ ⇌ L-Aspartate 4-semialdehyde + H+ + NADH  (cytosol)
   Genes: WP_006521662.1

2. L-allo-Threonine Aldolase, EC 4.1.2.5
   L-Allo-threonine → Acetaldehyde + Glycine  (cytosol)
   Genes: WP_006522315.1

3. Threonine aldolase, EC 4.1.2.5
   L-Threonine → Acetaldehyde + Glycine  (cytosol)
   Genes: WP_006522315.1

Genes: WP_006521662.1, WP_006522315.1

Subsystem: Glycine, serine, alanine, and threonine metabolism